N-acetylneuraminate degradation in Mediterraneibacter torques

Class: Amino-sugar metabolism. Proteins placed by automatic annotation (unreviewed entries).

Sub-pathway: D-fructose 6-phosphate from N-acetylneuraminate
Step 5 of 5: glucosamine-6-phosphate deaminase (EC 3.5.99.6). Genes: nagB (RTSSTS7063_02178, A0A175A3G7)
  alpha-D-glucosamine 6-phosphate + H2O = beta-D-fructose 6-phosphate + NH4(+) [RHEA:12172]
